PHAs Metabolism in Suttonella ornithocola CCUG 49457
Subsystem of EMBL GEMs Suttonella ornithocola CCUG 49457, a genome-scale metabolic model of Suttonella ornithocola CCUG 49457. It holds 10 reactions and 1 gene.
The model file names no subsystems; reactions are grouped by the subsystem or pathway that their identifiers have in BiGG, VMH, KEGG or MetaCyc, so a group may be only a fragment of its pathway.

reaction | equation | compartment | EC | gene rule | PMID
3HAACOAT100: 3 Hydroxyacyl ACPCoA Transacylase | (R)-3-Hydroxydecanoyl-[acyl-carrier protein] + Coenzyme A <=> Acyl carrier protein + (R)-Hydroxydecanoyl-CoA | cytosol | - | - | -
3HAACOAT120: 3 Hydroxyacyl ACPCoA Transacylase | (R)-3-Hydroxydodecanoyl-[acyl-carrier protein] + Coenzyme A <=> Acyl carrier protein + (R)-3-Hydroxydodecanoyl-CoA | cytosol | - | - | -
3HAACOAT140: 3 Hydroxyacyl ACPCoA Transacylase | (R)-3-Hydroxytetradecanoyl-[acyl-carrier protein] + Coenzyme A <=> Acyl carrier protein + (R)-3-hydroxytetradecanoyl-coa | cytosol | - | - | -
3HAACOAT60: 3 Hydroxyacyl ACPCoA Transacylase | (R)-3-Hydroxyhexanoyl-[acyl-carrier protein] + Coenzyme A <=> Acyl carrier protein + (R)-Hydroxyhexanoyl-CoA | cytosol | - | - | -
3HAACOAT80: 3 Hydroxyacyl ACPCoA Transacylase | (R)-3-Hydroxyoctanoyl-[acyl-carrier protein] + Coenzyme A <=> Acyl carrier protein + (R)-Hydroxyoctanoyl-CoA | cytosol | - | - | -
RHACOAR80: 3R  3 Hydroxyacyl CoANADP oxidoreductase | 3-Oxooctanoyl-CoA + H+ + Nicotinamide adenine dinucleotide phosphate - reduced <=> Nicotinamide adenine dinucleotide phosphate + (R)-Hydroxyoctanoyl-CoA | cytosol | 1.1.1.36 | WP_072577036.1 | -
RHACOAR60: 3R  3 Hydroxyacyl CoANADP oxidoreductase | 3-Oxohexanoyl-CoA + H+ + Nicotinamide adenine dinucleotide phosphate - reduced <=> Nicotinamide adenine dinucleotide phosphate + (R)-Hydroxyhexanoyl-CoA | cytosol | 1.1.1.36 | WP_072577036.1 | -
RHACOAR140: 3R  3 Hydroxyacyl CoANADP oxidoreductase | 3-Oxotetradecanoyl-CoA + H+ + Nicotinamide adenine dinucleotide phosphate - reduced <=> Nicotinamide adenine dinucleotide phosphate + (R)-3-hydroxytetradecanoyl-coa | cytosol | 1.1.1.36 | WP_072577036.1 | -
RHACOAR120: R  Hydroxyacyl CoANADP oxidoreductase | 3-Oxododecanoyl-CoA + H+ + Nicotinamide adenine dinucleotide phosphate - reduced <=> Nicotinamide adenine dinucleotide phosphate + (R)-3-Hydroxydodecanoyl-CoA | cytosol | - | WP_072577036.1 | -
RHACOAR100: 3R  3 Hydroxyacyl CoANADP oxidoreductase | 3-Oxodecanoyl-CoA + H+ + Nicotinamide adenine dinucleotide phosphate - reduced <=> Nicotinamide adenine dinucleotide phosphate + (R)-Hydroxydecanoyl-CoA | cytosol | 1.1.1.36 | WP_072577036.1 | -